AGORA2 Pantoea agglomerans MP2: genome-scale metabolic model of Pantoea agglomerans MP2 (version 2.01)
AGORA2 reconstructs the metabolism of human-associated microbes: drafts from KBase/ModelSEED refined with the DEMETER pipeline (Heinken et al. 2023, PMID 36658342).

The model has 1722 reactions, 1445 metabolites and 812 genes. Metabolites by compartment: cytoplasm 1107, extracellular 169, periplasm 169.
Reactions are grouped by the subsystem they have in other AGORA2 strains.

Subsystems (reactions, genes):
- Transport, periplasmatic: 373, 0
- Glycerophospholipid metabolism: 189, 26
- Exchange/demand reaction: 180, 101
- Fatty acid synthesis: 119, 14
- Nucleotide interconversion: 67, 45
- Glycolysis/gluconeogenesis: 35, 42
- Cell wall biosynthesis: 35, 19
- Arginine and proline metabolism: 31, 36
- Lipopolysaccharide biosynthesis: 30, 20
- Pentose phosphate pathway: 29, 35
- Valine, leucine, and isoleucine metabolism: 27, 23
- Citric acid cycle: 24, 20
- Methionine and cysteine metabolism: 24, 22
- Pyruvate metabolism: 24, 33
- Respiration: 24, 9
- Glycine, serine, alanine, and threonine metabolism: 23, 27
- Pyrimidine synthesis: 23, 20
- Folate metabolism: 21, 15
- Starch and sucrose metabolism: 19, 14
- Ubiquinone and other terpenoid-quinone biosynthesis: 18, 9
- Peptide metabolism: 18, 7
- NAD metabolism: 18, 14
- Terpenoid backbone biosynthesis: 18, 10
- Histidine metabolism: 17, 17
- Aminosugar metabolism: 14, 14
- Glyoxylate and dicarboxylate metabolism: 14, 18
- Vitamin B6 metabolism: 13, 11
- Purine catabolism: 13, 15
- Pentose and glucuronate interconversions: 13, 11
- Purine synthesis: 13, 12
- Vitamin B2 metabolism: 13, 12
- Phenylalanine metabolism: 13, 17
- Pyrimidine catabolism: 12, 7
- Vitamin B12 metabolism: 11, 6
- CoA synthesis: 11, 11
- Thiamine metabolism: 11, 10
- Fructose and mannose metabolism: 11, 12
- Inositol phosphate metabolism: 9, 13
- Butanoate metabolism: 9, 10
- Glutamate metabolism: 9, 9
- Tryptophan metabolism: 9, 9
- Alanine and aspartate metabolism: 9, 19
- Heme synthesis: 9, 9
- Lysine metabolism: 9, 9
- Glutathione metabolism: 8, 14
- Fatty acid oxidation: 8, 7
- Urea cycle: 8, 7
- Galactose metabolism: 8, 11
- Biotin metabolism: 7, 11
- Sulfur metabolism: 7, 11
- Ascorbate and aldarate metabolism: 5, 3
- Propanoate metabolism: 5, 6
- Unassigned: 5, 3
- Tyrosine metabolism: 4, 15
- Beta-alanine metabolism: 4, 3
- Nucleotide salvage pathway: 4, 4
- Others: 4, 8
- Cholesterol metabolism: 4, 4
- Benzoate degradation: 3, 4
- Naphthalene degradation: 3, 1
- ROS detoxification: 3, 6
- Polycyclic aromatic hydrocarbon degradation: 2, 1
- Biosynthesis of siderophore group nonribosomal peptides: 2, 5
- Nucleotide sugar metabolism: 2, 5
- tRNA Charging: 2, 2
- Drug metabolism: 2, 0
- Nitrogen metabolism: 2, 1
- Carbon fixation pathways in prokaryotes: 1, 2
- Aminobenzoate degradation: 1, 1
- Transport, extracellular: 1, 0
- Tetrahydrobiopterin metabolism: 1, 1
- Miscellaneous: 1, 4
- Squalene and cholesterol synthesis: 1, 1
- Oxidative phosphorylation: 1, 1
- Lipoate metabolism: 1, 2
- Reactions with no subsystem: 1, 0